# Inositol phosphate metabolism - Photobacterium ganghwense
KEGG pathway pgh00562
Organism: Photobacterium ganghwense (Prokaryotes > Bacteria > other Gammaproteobacteria > Photobacterium)
The steps and any description are KEGG's general ones. This genome's genes are matched to them by orthology.
Only part of this genome's gene assignments is listed here.
Class: Metabolism > Carbohydrate metabolism

[Reactions]
  1D-myo-Inositol 3-phosphate => myo-Inositol. 1D-myo-Inositol 3-phosphate + H2O <=> myo-Inositol + Orthophosphate (R01187, EC 3.1.3.25). Catalysed by myo-inositol-1(or 4)-monophosphatase: suhB (FH974_12405), FH974_24675.
  Inositol 1-phosphate => myo-Inositol. Inositol 1-phosphate + H2O <=> myo-Inositol + Orthophosphate (R01185, EC 3.1.3.25). Catalysed by myo-inositol-1(or 4)-monophosphatase: suhB, FH974_24675.
  myo-Inositol <=> 2,4,6/3,5-Pentahydroxycyclohexanone. myo-Inositol + NAD+ <=> 2,4,6/3,5-Pentahydroxycyclohexanone + NADH + H+ (R01183, EC 1.1.1.18). Catalysed by myo-inositol 2-dehydrogenase / D-chiro-inositol 1-dehydrogenase: iolG (FH974_18075).
  2,4,6/3,5-Pentahydroxycyclohexanone <=> 3D-3,5/4-Trihydroxycyclohexane-1,2-dione. 2,4,6/3,5-Pentahydroxycyclohexanone <=> 3D-3,5/4-Trihydroxycyclohexane-1,2-dione + H2O (R02782, EC 4.2.1.44). Catalysed by inosose dehydratase: iolE (FH974_18065).
  3D-3,5/4-Trihydroxycyclohexane-1,2-dione => 5-Deoxy-D-glucuronate. 3D-3,5/4-Trihydroxycyclohexane-1,2-dione + H2O <=> 5-Deoxy-D-glucuronate (R08603, EC 3.7.1.22). Catalysed by 3D-(3,5/4)-trihydroxycyclohexane-1,2-dione acylhydrolase (decyclizing): iolD (FH974_18055).
  5-Deoxy-D-glucuronate <=> 2-Deoxy-5-keto-D-gluconic acid (R08503, EC 5.3.1.30). Catalysed by 5-deoxy-glucuronate isomerase: iolB (FH974_18050).
  2-Deoxy-5-keto-D-gluconic acid => 2-Deoxy-5-keto-D-gluconic acid 6-phosphate. 2-Deoxy-5-keto-D-gluconic acid + ATP <=> 2-Deoxy-5-keto-D-gluconic acid 6-phosphate + ADP (R05661, EC 2.7.1.92). Catalysed by 5-dehydro-2-deoxygluconokinase: iolC (FH974_18060).
  3-Oxopropanoate => Acetyl-CoA. 3-Oxopropanoate + CoA + NAD+ <=> Acetyl-CoA + CO2 + NADH + H+ (R00705, EC 1.2.1.18, 1.2.1.27). Catalysed by malonate-semialdehyde dehydrogenase (acetylating) / methylmalonate-semialdehyde dehydrogenase: FH974_17570, FH974_18110, FH974_21045.
  3-Oxopropanoate => Acetyl-CoA. 3-Oxopropanoate + CoA + NADP+ <=> Acetyl-CoA + CO2 + NADPH + H+ (R00706, EC 1.2.1.18). Catalysed by malonate-semialdehyde dehydrogenase (acetylating) / methylmalonate-semialdehyde dehydrogenase: FH974_17570, FH974_18110, FH974_21045.
  Glycerone phosphate => D-Glyceraldehyde 3-phosphate. D-Glyceraldehyde 3-phosphate <=> Glycerone phosphate (R01015, EC 5.3.1.1). Catalysed by triosephosphate isomerase (TIM): tpiA (FH974_00895).
  myo-Inositol 4-phosphate => myo-Inositol. myo-Inositol 4-phosphate + H2O <=> myo-Inositol + Orthophosphate (R01186, EC 3.1.3.25). Catalysed by myo-inositol-1(or 4)-monophosphatase: suhB, FH974_24675.
  1D-chiro-Inositol <=> 1-Keto-D-chiro-inositol. 1D-chiro-Inositol + NAD+ <=> 1-Keto-D-chiro-inositol + NADH + H+ (R09951, EC 1.1.1.369). Catalysed by myo-inositol 2-dehydrogenase / D-chiro-inositol 1-dehydrogenase: iolG.
